L-histidine biosynthesis in Saprolegnia diclina VS20

Class: Amino-acid biosynthesis. Proteins placed by automatic annotation (unreviewed entries).

Sub-pathway: L-histidine from 5-phospho-alpha-D-ribose 1-diphosphate
Step 1 of 9: ATP phosphoribosyltransferase (EC 2.4.2.17). Genes: SDRG_10198 (T0RI81)
  1-(5-phospho-beta-D-ribosyl)-ATP + diphosphate = 5-phospho-alpha-D-ribose 1-diphosphate + ATP [RHEA:18473]
Step 3 of 9: phosphoribosyl-AMP cyclohydrolase (EC 3.5.4.19); phosphoribosyl-ATP diphosphatase (EC 3.6.1.31). Genes: SDRG_04504 (T0QJ89)
  1-(5-phospho-beta-D-ribosyl)-5'-AMP + H2O = 1-(5-phospho-beta-D-ribosyl)-5-[(5-phospho-beta-D-ribosylamino)methylideneamino]imidazole-4-carboxamide [RHEA:20049]
  1-(5-phospho-beta-D-ribosyl)-ATP + H2O = 1-(5-phospho-beta-D-ribosyl)-5'-AMP + diphosphate + H(+) [RHEA:22828]
Step 5 of 9: imidazole glycerol-phosphate synthase (EC 4.3.2.10); glutaminase (EC 3.5.1.2). Genes: SDRG_03460 (T0QYU4)
  5-[(5-phospho-1-deoxy-D-ribulos-1-ylimino)methylamino]-1-(5-phospho-beta-D-ribosyl)imidazole-4-carboxamide + L-glutamine = D-erythro-1-(imidazol-4-yl)glycerol 3-phosphate + 5-amino-1-(5-phospho-beta-D-ribosyl)imidazole-4-carboxamide + L-glutamate + H(+) [RHEA:24793]
  L-glutamine + H2O = L-glutamate + NH4(+) [RHEA:15889]
Step 6 of 9: imidazoleglycerol-phosphate dehydratase (EC 4.2.1.19). Genes: SDRG_01583 (T0R5F8)
  D-erythro-1-(imidazol-4-yl)glycerol 3-phosphate = 3-(imidazol-4-yl)-2-oxopropyl phosphate + H2O [RHEA:11040]

Not placed at a step:
Other members. Genes: SDRG_13840 (T0RFS6)
